Purine nucleoside salvage in Pseudomonas jilinensis

Class: Purine metabolism. Proteins placed by automatic annotation (unreviewed entries).

Member: S-methyl-5'-thioinosine phosphorylase (EC 2.4.2.44). Genes: C2846_02755 (A0A396S0U1)
  S-methyl-5'-thioinosine + phosphate = 5-(methylsulfanyl)-alpha-D-ribose 1-phosphate + hypoxanthine [RHEA:30643]
